N-acetylneuraminate degradation in Photorhabdus namnaonensis

Class: Amino-sugar metabolism. Proteins placed by automatic annotation (unreviewed entries).

Sub-pathway: D-fructose 6-phosphate from N-acetylneuraminate
Step 5 of 5: glucosamine-6-phosphate deaminase (EC 3.5.99.6). Genes: nagB (Phpb_03072, A0A1B8YFT9)
  alpha-D-glucosamine 6-phosphate + H2O = beta-D-fructose 6-phosphate + NH4(+) [RHEA:12172]
